Thiamine diphosphate biosynthesis in Paenibacillus amylolyticus

Class: Cofactor biosynthesis. Proteins placed by automatic annotation (unreviewed entries).

Sub-pathway: 4-methyl-5-(2-phosphoethyl)-thiazole from 5-(2-hydroxyethyl)-4-methylthiazole
Step 1 of 1: hydroxyethylthiazole kinase (EC 2.7.1.50). Genes: thiM (EC604_03880, A0A5M9WN66)
  5-(2-hydroxyethyl)-4-methylthiazole + ATP = 4-methyl-5-(2-phosphooxyethyl)-thiazole + ADP + H(+) [RHEA:24212]

Sub-pathway: thiamine phosphate from 4-amino-2-methyl-5-diphosphomethylpyrimidine and 4-methyl-5-(2-phosphoethyl)-thiazole
Step 1 of 1: thiamine phosphate synthase (EC 2.5.1.3). Genes: thiE (EC604_03870, A0A5M9WN44)
  4-methyl-5-(2-phosphooxyethyl)-thiazole + 4-amino-2-methyl-5-(diphosphooxymethyl)pyrimidine + H(+) = thiamine phosphate + diphosphate [RHEA:22328]
  2-(2-carboxy-4-methylthiazol-5-yl)ethyl phosphate + 4-amino-2-methyl-5-(diphosphooxymethyl)pyrimidine + 2 H(+) = thiamine phosphate + CO2 + diphosphate [RHEA:47848]
  2-[(2R,5Z)-2-carboxy-4-methylthiazol-5(2H)-ylidene]ethyl phosphate + 4-amino-2-methyl-5-(diphosphooxymethyl)pyrimidine + 2 H(+) = thiamine phosphate + CO2 + diphosphate [RHEA:47844]

Not placed at a step:
Member: glycine oxidase (EC 1.4.3.19). Genes: thiO (EC604_19220, A0A5M9WWH5)
  glycine + O2 + H2O = glyoxylate + H2O2 + NH4(+) [RHEA:11532]
Member: tRNA uracil 4-sulfurtransferase (EC 2.8.1.4). Genes: thiI (EC604_02250, A0A5M9WM62)
  [ThiI sulfur-carrier protein]-S-sulfanyl-L-cysteine + a uridine in tRNA + 2 reduced [2Fe-2S]-[ferredoxin] + ATP + H(+) = [ThiI sulfur-carrier protein]-L-cysteine + a 4-thiouridine in tRNA + 2 oxidized [2Fe-2S]-[ferredoxin] + AMP + diphosphate [RHEA:24176]
  [ThiS sulfur-carrier protein]-C-terminal Gly-Gly-AMP + S-sulfanyl-L-cysteinyl-[cysteine desulfurase] + AH2 = [ThiS sulfur-carrier protein]-C-terminal-Gly-aminoethanethioate + L-cysteinyl-[cysteine desulfurase] + A + AMP + 2 H(+) [RHEA:43340]
Member: phosphomethylpyrimidine synthase (EC 4.1.99.17). Genes: thiC (EC604_25395, A0A5M9X001)
  5-amino-1-(5-phospho-beta-D-ribosyl)imidazole + S-adenosyl-L-methionine = 4-amino-2-methyl-5-(phosphooxymethyl)pyrimidine + CO + 5'-deoxyadenosine + formate + L-methionine + 3 H(+) [RHEA:24840]
Member: thiazole synthase (EC 2.8.1.10). Genes: thiG (EC604_19210, A0A5M9WWV1)
  [ThiS sulfur-carrier protein]-C-terminal-Gly-aminoethanethioate + 2-iminoacetate + 1-deoxy-D-xylulose 5-phosphate = [ThiS sulfur-carrier protein]-C-terminal Gly-Gly + 2-[(2R,5Z)-2-carboxy-4-methylthiazol-5(2H)-ylidene]ethyl phosphate + 2 H2O + H(+) [RHEA:26297]
